Organism: Limnoglobus roseus. Proteins placed by automatic annotation (unreviewed entries).

Other members. Genes: PX52LOC_06826 (A0A5C1ANN1)

Pathway: trehalose biosynthesis (glycan biosynthesis) in Limnoglobus roseus.
